Phosphatidylglycerol biosynthesis in Aspergillus sclerotiicarbonarius CBS 121057

Class: Phospholipid metabolism. Proteins placed by automatic annotation (unreviewed entries).

Sub-pathway: phosphatidylglycerol from CDP-diacylglycerol
Step 1 of 2: CDP-diacylglycerol--glycerol-3-phosphate 1-phosphatidyltransferase (EC 2.7.8.5). Genes: BO78DRAFT_394505 (A0A319EKX4)
  a CDP-1,2-diacyl-sn-glycerol + sn-glycerol 3-phosphate = a 1,2-diacyl-sn-glycero-3-phospho-(1'-sn-glycero-3'-phosphate) + CMP + H(+) [RHEA:12593]
